One subsystem of EMBL GEMs Methylococcus capsulatus str Bath, a genome-scale metabolic model of Methylococcus capsulatus str Bath: 3 reactions and 3 genes.
The model file names no subsystems; reactions are grouped by the subsystem or pathway that their identifiers have in BiGG, VMH, KEGG or MetaCyc, so a group may be only a fragment of its pathway.

- L-Alanine + H2O + NAD+ -> H+ + NADH + Ammonium + Pyruvate in the cytosol. L-alanine dehydrogenase (EC 1.4.1.1), encoded by WP_010959911.1.
- N2-Acetyl-L-ornithine + L-Glutamate <-> N-Acetyl-L-glutamate + Ornithine in the cytosol. Ornithine transacetylase (EC 2.3.1.35), encoded by WP_010960937.1.
- L-Homoserine + O-Phospho-L-serine -> O-Phospho-L-homoserine + L-Serine in the cytosol. Phosphoserine:homoserine phosphotransferase, encoded by WP_010962172.1.

Genes: WP_010959911.1, WP_010960937.1, WP_010962172.1

Subsystem: Amino Acid Metabolism